MapMan bin: RNA biosynthesis > RNA polymerase II-dependent transcription > transcription initiation > TFIIh basal transcription factor complex > core module
Species: Zea mays
Database: MapMan bin assignment (PLAZA 5.0)
Identifier: 15.3.3.5.1
Parent bin: RNA biosynthesis > RNA polymerase II-dependent transcription > transcription initiation > TFIIh basal transcription factor complex
Child terms with annotated genes: RNA biosynthesis > RNA polymerase II-dependent transcription > transcription initiation > TFIIh basal transcription factor complex > core module > component RAD3/XPD (1); RNA biosynthesis > RNA polymerase II-dependent transcription > transcription initiation > TFIIh basal transcription factor complex > core module > component SSL1 (1); RNA biosynthesis > RNA polymerase II-dependent transcription > transcription initiation > TFIIh basal transcription factor complex > core module > component SSL2/XPB (1); RNA biosynthesis > RNA polymerase II-dependent transcription > transcription initiation > TFIIh basal transcription factor complex > core module > component TFB1 (1); RNA biosynthesis > RNA polymerase II-dependent transcription > transcription initiation > TFIIh basal transcription factor complex > core module > component TFB2 (1); RNA biosynthesis > RNA polymerase II-dependent transcription > transcription initiation > TFIIh basal transcription factor complex > core module > component TFB4 (1); RNA biosynthesis > RNA polymerase II-dependent transcription > transcription initiation > TFIIh basal transcription factor complex > core module > component TFB5 (1)

RNA biosynthesis > RNA polymerase II-dependent transcription > transcription initiation > TFIIh basal transcription factor complex > core module > component RAD3/XPD (1):
- LOC100285960 (DNA repair helicase UVH6)

RNA biosynthesis > RNA polymerase II-dependent transcription > transcription initiation > TFIIh basal transcription factor complex > core module > component SSL1 (1):
LOC100274342

RNA biosynthesis > RNA polymerase II-dependent transcription > transcription initiation > TFIIh basal transcription factor complex > core module > component SSL2/XPB (1):
- LOC103651319 (uncharacterized LOC103651319)

RNA biosynthesis > RNA polymerase II-dependent transcription > transcription initiation > TFIIh basal transcription factor complex > core module > component TFB1 (1):
LOC100193949

RNA biosynthesis > RNA polymerase II-dependent transcription > transcription initiation > TFIIh basal transcription factor complex > core module > component TFB2 (1):
LOC103645755

RNA biosynthesis > RNA polymerase II-dependent transcription > transcription initiation > TFIIh basal transcription factor complex > core module > component TFB4 (1):
LOC100192494

RNA biosynthesis > RNA polymerase II-dependent transcription > transcription initiation > TFIIh basal transcription factor complex > core module > component TFB5 (1):
- Zm00001eb267070
